Threonine biosynthesis in Methanoregula formicica SMSP

Genome GCF_000327485.1 (Euryarchaeota); 1 of 3 orthologous groups present.

- ThrC, Threonine synthase (COG0498; EC 4.2.3.1): METFOR_RS12325 (WP_015286483.1, 401 aa)
Not found in this genome: ThrB (COG0083), SrkA (COG2334)
